Subunit: DPY19L4
Organism: Homo sapiens

Predicted complexes listed under this subunit:
TMEM65, DPY19L4, TM4SF18 [hu.MAP3]